Carnitine metabolism in Paraglaciecola arctica BSs20135

Class: Amine and polyamine metabolism. Proteins placed by automatic annotation (unreviewed entries).

Member: carnitine 3-dehydrogenase (EC 1.1.1.108). Genes: paaH (GARC_4048, K6ZC37)
  carnitine + NAD(+) = 3-dehydrocarnitine + NADH + H(+) [RHEA:19265]
